Polypeptide chain elongation in Tindallia californiensis

Class: Protein biosynthesis. Proteins placed by automatic annotation (unreviewed entries).

Other members. Genes: efp (SAMN05192546_105153, A0A1H3NJN9)
